# Toll-like receptor signaling pathway - Malus domestica (apple)
KEGG pathway mdm04620
Organism: Malus domestica (apple) (Eukaryotes > Plants > Eudicots > Rose family)
Genes are placed on KEGG's reference pathway by orthology. The organism may not use every step.
Class: Organismal Systems > Immune system

[Interactions and regulation (reference wiring, genes placed by orthology)]
* 103400733 [MAP2K1]/103449823 [MAP2K1] phosphorylates 103416057 [ERK] group (103416057 [ERK], 103421855 [ERK], 103447828 [ERK], 139197398 [ERK], 139198383 [ERK]).

[Genes]
* 103400733: mitogen-activated protein kinase kinase 6-like isoform X1 [K04368; EC 2.7.12.2]
* 103449823: mitogen-activated protein kinase kinase 6 [K04368; EC 2.7.12.2]
* 103416057: mitogen-activated protein kinase homolog NTF6-like [K04371; EC 2.7.11.24]
* 103421855: mitogen-activated protein kinase homolog NTF6-like [K04371; EC 2.7.11.24]
* 103447828: mitogen-activated protein kinase homolog NTF6-like [K04371; EC 2.7.11.24]
* 139197398: mitogen-activated protein kinase homolog NTF6-like [K04371; EC 2.7.11.24]
* 139198383: mitogen-activated protein kinase homolog NTF6-like [K04371; EC 2.7.11.24]
* 103401061: rac-like GTP-binding protein ARAC1 [K04392]
* 103410421: rac-like GTP-binding protein ARAC5 [K04392]
* 103421031: rac-like GTP-binding protein 5 [K04392]
* 103426885: rac-like GTP-binding protein RAC2 isoform X1 [K04392]
* 103449213: rac-like GTP-binding protein ARAC7 [K04392]
* 103450367: rac-like GTP-binding protein ARAC5 [K04392]
* 103455244: rac-like GTP-binding protein ARAC8 [K04392]
* 114819183: rac-like GTP-binding protein ARAC7 [K04392]
* 114821314: rac-like GTP-binding protein RAC2 isoform X1 [K04392]
* 114825398: rac-like GTP-binding protein 3 [K04392]
* 114827581: rac-like GTP-binding protein ARAC3 [K04392]
* 103428101: putative BPI/LBP family protein At1g04970 [K05399]
* LB (103442678): putative BPI/LBP family protein At1g04970 [K05399]
